Glyoxylate and dicarboxylate metabolism - Corynebacterium cystitidis
KEGG pathway ccys00630
Organism: Corynebacterium cystitidis (Prokaryotes > Bacteria > Actinomycetota > Corynebacterium)
Genes are placed on KEGG's reference pathway by orthology. The organism may not use every step.
Class: Metabolism > Carbohydrate metabolism

Glyoxylate cycle (module M00012, partly present)
1) Acetyl-CoA + Oxaloacetate <=> Citrate. Citrate + CoA <=> Acetyl-CoA + H2O + Oxaloacetate (R00351, EC 2.3.3.1, 2.3.3.5). Catalysed by citrate synthase: gltA (SAMEA4530656_1666); 2-methylcitrate synthase: prpC2 (SAMEA4530656_1889).
2) Citrate <=> cis-Aconitate. Citrate <=> cis-Aconitate + H2O (R01325, EC 4.2.1.3). Catalysed by aconitate hydratase A / 2-methylisocitrate dehydratase: acn (SAMEA4530656_1067).
3) cis-Aconitate <=> Isocitrate. Isocitrate <=> cis-Aconitate + H2O (R01900, EC 4.2.1.3). Catalysed by aconitate hydratase A / 2-methylisocitrate dehydratase: acn.
4) Isocitrate => Glyoxylate. Reaction R00479. No gene is listed for this step.
5) Acetyl-CoA + Glyoxylate => (S)-Malate. Reaction R00472 or R00473 then R10612. No gene is listed for this step.
6) (S)-Malate <=> Oxaloacetate. (S)-Malate + NAD+ <=> Oxaloacetate + NADH + H+ (R00342, EC 1.1.1.37). Catalysed by malate dehydrogenase: mdh (SAMEA4530656_0428).

Further reactions
Acetyl-CoA => Acetoacetyl-CoA. 2 Acetyl-CoA <=> CoA + Acetoacetyl-CoA (R00238, EC 2.3.1.9). Catalysed by acetyl-CoA C-acetyltransferase: SAMEA4530656_0409, fadA2 (SAMEA4530656_2531).
Propanoyl-CoA => (S)-Methylmalonyl-CoA. ATP + Propanoyl-CoA + HCO3- <=> ADP + Orthophosphate + (S)-Methylmalonyl-CoA (R01859, EC 6.4.1.3). Catalysed by acetyl-CoA/propionyl-CoA/long-chain acyl-CoA carboxylase, biotin carboxylase, biotin carboxyl carrier protein: accC_1 (SAMEA4530656_1883); propionyl-CoA/long-chain acyl-CoA carboxylase carboxyl transferase subunit: accD5_1 (SAMEA4530656_1793), accD5_2 (SAMEA4530656_1874); acyl-CoA carboxylase epsilon subunit: accE (SAMEA4530656_1875).
2-Phosphoglycolate => Glycolate. 2-Phosphoglycolate + H2O <=> Glycolate + Orthophosphate (R01334, EC 3.1.3.18). Catalysed by phosphoglycolate phosphatase: Pgp2 (SAMEA4530656_0639).
Hydrogen peroxide => Oxygen. 2 Hydrogen peroxide <=> Oxygen + 2 H2O (R00009, EC 1.11.1.6). Catalysed by catalase: katA (SAMEA4530656_2336).
Glycine => L-Serine. 5,10-Methylenetetrahydrofolate + Glycine + H2O <=> Tetrahydrofolate + L-Serine (R00945, EC 2.1.2.1). Catalysed by glycine hydroxymethyltransferase: glyA1 (SAMEA4530656_1503).
Glycine => Ammonia. Glycine + Tetrahydrofolate + NAD+ <=> 5,10-Methylenetetrahydrofolate + Ammonia + CO2 + NADH + H+ (R01221, EC 1.4.1.27). Catalysed by glycine cleavage system P protein (glycine dehydrogenase): gcvP (SAMEA4530656_0690); dihydrolipoyl dehydrogenase: lpd (SAMEA4530656_2245); glycine cleavage system T protein (aminomethyltransferase): gcvT (SAMEA4530656_0689); glycine cleavage system H protein: gcvH (SAMEA4530656_0688).
2-Oxoglutarate + Glyoxylate => 2-Hydroxy-3-oxoadipate. 2-Hydroxy-3-oxoadipate + CO2 <=> 2-Oxoglutarate + Glyoxylate (R00474, EC 2.2.1.5). Catalysed by multifunctional 2-oxoglutarate metabolism enzyme: kgd (SAMEA4530656_1418).
L-Glutamate => L-Glutamine. ATP + L-Glutamate + Ammonia <=> ADP + Orthophosphate + L-Glutamine (R00253, EC 6.3.1.2). Catalysed by glutamine synthetase: glnA2 (SAMEA4530656_0649), glnA_1 (SAMEA4530656_0682), glnA_2 (SAMEA4530656_0861).
D-Glycerate => 2-Phospho-D-glycerate. D-Glycerate + ATP <=> 2-Phospho-D-glycerate + ADP (R08572, EC 2.7.1.165). Catalysed by glycerate 2-kinase: glxK_1 (SAMEA4530656_0797), glxK_2 (SAMEA4530656_0874).

Modules complete in this genome
Glycine cleavage system (M00621)
